Glycerophospholipid metabolism - Mameliella alba
KEGG pathway malu00564
Organism: Mameliella alba (Prokaryotes > Bacteria > Alphaproteobacteria > Mameliella)
The steps and any description are KEGG's general ones. This genome's genes are matched to them by orthology.
Class: Metabolism > Lipid metabolism

Phosphatidylcholine (PC) biosynthesis, PE => PC (module M00091, complete in this genome)
1. Phosphatidylethanolamine => Phosphatidyl-N-methylethanolamine. S-Adenosyl-L-methionine + Phosphatidylethanolamine <=> S-Adenosyl-L-homocysteine + Phosphatidyl-N-methylethanolamine (R02056, EC 2.1.1.17). Catalysed by phosphatidylethanolamine/phosphatidyl-N-methylethanolamine N-methyltransferase: PmtA (KU6B_29930).
2. Phosphatidyl-N-methylethanolamine => Phosphatidyl-N-dimethylethanolamine. S-Adenosyl-L-methionine + Phosphatidyl-N-methylethanolamine <=> S-Adenosyl-L-homocysteine + Phosphatidyl-N-dimethylethanolamine (R03424, EC 2.1.1.71). Catalysed by phosphatidylethanolamine/phosphatidyl-N-methylethanolamine N-methyltransferase: PmtA.
3. Phosphatidyl-N-dimethylethanolamine => Phosphatidylcholine. S-Adenosyl-L-methionine + Phosphatidyl-N-dimethylethanolamine <=> S-Adenosyl-L-homocysteine + Phosphatidylcholine (R01320, EC 2.1.1.71). Catalysed by phosphatidylethanolamine/phosphatidyl-N-methylethanolamine N-methyltransferase: PmtA.

Phosphatidylethanolamine (PE) biosynthesis, PA => PS => PE (module M00093, complete in this genome)
1. Phosphatidate => CDP-diacylglycerol. CTP + Phosphatidate <=> Diphosphate + CDP-diacylglycerol (R01799, EC 2.7.7.41). Catalysed by phosphatidate cytidylyltransferase: cdsA (KU6B_28890).
2. CDP-diacylglycerol => Phosphatidylserine. CDP-diacylglycerol + L-Serine <=> CMP + Phosphatidylserine (R01800, EC 2.7.8.8). Catalysed by CDP-diacylglycerol---serine O-phosphatidyltransferase: KU6B_29920.
3. Phosphatidylserine => Phosphatidylethanolamine. Phosphatidylserine <=> Phosphatidylethanolamine + CO2 (R02055, EC 4.1.1.65). Catalysed by phosphatidylserine decarboxylase: psd (KU6B_29910).

Further reactions
* 1,2-Diacyl-sn-glycerol => Diacylglycerylhomoserine. 1,2-Diacyl-sn-glycerol + S-Adenosyl-L-methionine <=> Diacylglycerylhomoserine + 5'-Methylthioadenosine (R09072). Catalysed by S-adenosylmethionine-diacylglycerol 3-amino-3-carboxypropyl transferase: btaA_1 (KU6B_05180).
* Diacylglycerylhomoserine => Diacylglyceryl-N,N,N-trimethylhomoserine. Diacylglycerylhomoserine + 3 S-Adenosyl-L-methionine <=> Diacylglyceryl-N,N,N-trimethylhomoserine + 3 S-Adenosyl-L-homocysteine (R09073). Catalysed by S-adenosylmethionine-diacylgycerolhomoserine-N-methlytransferase: btaB (KU6B_05190).
* sn-Glycero-3-phosphocholine => sn-Glycerol 3-phosphate + Choline. sn-Glycero-3-phosphocholine + H2O <=> Choline + sn-Glycerol 3-phosphate (R01030, EC 3.1.4.46). Catalysed by glycerophosphoryl diester phosphodiesterase: KU6B_24470.
* sn-Glycerol 3-phosphate <=> Glycerone phosphate. sn-Glycerol 3-phosphate + NAD+ <=> Glycerone phosphate + NADH + H+ (R00842, EC 1.1.1.94). Catalysed by glycerol-3-phosphate dehydrogenase (NAD(P)+): gpsA (KU6B_53970).
* 1-Acyl-sn-glycerol 3-phosphate => Phosphatidate. Phosphatidate + CoA <=> 1-Acyl-sn-glycerol 3-phosphate + Acyl-CoA (R02241, EC 2.3.1.51). Catalysed by 1-acyl-sn-glycerol-3-phosphate acyltransferase: KU6B_42080.
* sn-Glycerol 3-phosphate <=> Glycerone phosphate. sn-Glycerol 3-phosphate + NADP+ <=> Glycerone phosphate + NADPH + H+ (R00844, EC 1.1.1.94). Catalysed by glycerol-3-phosphate dehydrogenase (NAD(P)+): gpsA.
* sn-Glycerol 3-phosphate <=> Glycerone phosphate. sn-Glycerol 3-phosphate + FAD <=> Glycerone phosphate + FADH2 (R00848, EC 1.1.5.3). Catalysed by glycerol-3-phosphate dehydrogenase: KU6B_05320, glpD (KU6B_37980).
* sn-Glycerol 3-phosphate => 1-Acyl-sn-glycerol 3-phosphate. sn-Glycerol 3-phosphate + Acyl-CoA <=> 1-Acyl-sn-glycerol 3-phosphate + CoA (R00851, EC 2.3.1.15). Catalysed by glycerol-3-phosphate O-acyltransferase: KU6B_41660.
* sn-Glycerol 3-phosphate => 1-Acyl-sn-glycerol 3-phosphate. Acyl phosphate + sn-Glycerol 3-phosphate <=> 1-Acyl-sn-glycerol 3-phosphate + Orthophosphate (R12241, EC 2.3.1.275). Catalysed by acyl phosphate:glycerol-3-phosphate acyltransferase: plsY (KU6B_46030).
* sn-Glycero-3-phosphoethanolamine => Ethanolamine + sn-Glycerol 3-phosphate. sn-Glycero-3-phosphoethanolamine + H2O <=> Ethanolamine + sn-Glycerol 3-phosphate (R01470, EC 3.1.4.46). Catalysed by glycerophosphoryl diester phosphodiesterase: KU6B_24470.
* CDP-diacylglycerol => Phosphatidylglycerophosphate. CDP-diacylglycerol + sn-Glycerol 3-phosphate <=> CMP + Phosphatidylglycerophosphate (R01801, EC 2.7.8.5). Catalysed by CDP-diacylglycerol---glycerol-3-phosphate 3-phosphatidyltransferase: pgsA (KU6B_08080).
* Phosphatidylglycerophosphate => Phosphatidylglycerol. Phosphatidylglycerophosphate + H2O <=> Phosphatidylglycerol + Orthophosphate (R02029, EC 3.1.3.27). Catalysed by phosphatidylglycerophosphatase A: pgpA (KU6B_30940).
* CDP-diacylglycerol => Phosphatidylcholine. CDP-diacylglycerol + Choline <=> CMP + Phosphatidylcholine (R05794, EC 2.7.8.24). Catalysed by phosphatidylcholine synthase: KU6B_50650.

Other genes on the map
* pldB (KU6B_35460): hydrolase [K01048; EC 3.1.1.5]

Modules complete in this genome
* Phosphatidylcholine (PC) biosynthesis, PE => PC (M00091)
* Phosphatidylethanolamine (PE) biosynthesis, PA => PS => PE (M00093)
